Organism: Zea mays
Source: MapMan bin assignment (PLAZA 5.0)

Genes assigned to this bin (5):
- LOC100382371 (uncharacterized LOC100382371)
- LOC100302578 (ATP binding protein)
- LOC100272566 (uncharacterized LOC100272566)
- LOC103635484 (kinesin-like protein KIN-13A)
- LOC100280257 (uncharacterized LOC100280257)

MapMan bin: Cytoskeleton organisation > microtubular network > Kinesin microtubule-based motor protein activities > motor protein (Kinesin-13)
Identifier: 20.1.3.11
Parent bin: Cytoskeleton organisation > microtubular network > Kinesin microtubule-based motor protein activities
